Sec pathway in Haemophilus ducreyi 35000HP

Genome GCF_000007945.1 (Gammaproteobacteria); 8 of 9 orthologous groups present.

- SecA, Preprotein translocase subunit SecA (COG0653): HD_RS07300 (WP_010945568.1, 905 aa)
- SecB, Preprotein translocase subunit SecB (COG1952): HD_RS02710 (WP_010944638.1, 172 aa)
- SecE, Preprotein translocase subunit SecE (COG0690): HD_RS07715 (WP_010945643.1, 138 aa)
- SecG, Protein translocase subunit SecG (COG1314): HD_RS05215 (WP_010945150.1, 109 aa)
- SecY, Preprotein translocase subunit SecY (COG0201): HD_RS08030 (WP_010945702.1, 439 aa)
- Srp, Signal recognition particle GTPase Srp/Ffh (COG0541): HD_RS08195 (WP_010945735.1, 450 aa)
- FtsY, Signal recognition particle GTPase FtsY (COG0552): HD_RS04045 (WP_010944913.1, 519 aa)
- YidC, Membrane protein insertase Oxa1/YidC/SpoIIIJ (COG0706): HD_RS00200 (WP_010944109.1, 536 aa)
Not found in this genome: Oxa1 (COG1422)
